Gut microbiome atlas model msp_1152: Terpenoid backbone biosynthesis
Organism: unclassified Sutterellaceae (metagenomic species pangenome msp_1152)
14 reactions.
The model file names no subsystems; reactions are grouped by the subsystem or pathway that their identifiers have in BiGG, VMH, KEGG or MetaCyc, so a group may be only a fragment of its pathway.

- 2 NADP + CoA + Mevalonic acid <-> 2 NADPH + 2 H+ + HMG-CoA in the cytosol. (R)-Mevalonate:NADP+ oxidoreductase (CoA acylating) (EC 1.1.1.34), no gene assigned.
- ATP + 5-phosphomevalonate <-> ADP + 5-diphosphomevalonate in the cytosol. ATP:(R)-5-phosphomevalonate phosphotransferase (EC 2.7.4.2), no gene assigned.
- ATP + 5-diphosphomevalonate -> ADP + Phosphate + CO2 + Isopentenyldiphosphate in the cytosol. ATP:(R)-5-diphosphomevalonate carboxy-lyase (dehydrating) (EC 4.1.1.33), no gene assigned.
- Isopentenyldiphosphate <-> DMAPP in the cytosol. Isopentenyl-diphosphate delta3-delta2-isomerase (EC 5.3.3.2), no gene assigned.
- Isopentenyldiphosphate + DMAPP -> PPi + Geranyldiphosphate in the cytosol. Dimethylallyl-diphosphate:isopentenyl-diphosphate (EC 2.5.1.1, 2.5.1.10, 2.5.1.29), no gene assigned.
- Isopentenyldiphosphate + Geranyldiphosphate -> PPi + Farnesyldiphosphate in the cytosol. Geranyl-diphosphate:isopentenyl-diphosphate geranyltrans-transferase (EC 2.5.1.1, 2.5.1.10, 2.5.1.29), no gene assigned.
- 7 Isopentenyldiphosphate + Farnesyldiphosphate -> 7 PPi + all trans Decaprenyl diphosphate in the cytosol. decaprenyl synthase (EC 2.5.1.91), no gene assigned.
- 7 Isopentenyldiphosphate + trans,trans,cis-Geranylgeranyl diphosphate -> 7 PPi + Bactoprenyl diphosphate in the cytosol. di-trans,poly-cis-Decaprenyl-diphosphate:isopentenyl-diphosphate (EC 2.5.1.31), no gene assigned.
- CTP + 2-C-methyl-D-erythritol4-phosphate <-> PPi + 4--cytidine5-diphospho-2-C-methyl-D-erythritol in the cytosol. CTP: 2-C-Methyl-D-erythritol 4-phosphate cytidylyltransferase (EC 2.7.7.60), no gene assigned.
- ATP + 4--cytidine5-diphospho-2-C-methyl-D-erythritol <-> ADP + 2-phospho-4--cytidine5-diphospho-2-C-methyl-D-erythritol in the cytosol. ATP: 4-(Cytidine 5'-diphospho)-2-C-methyl-D-erythritol (EC 2.7.1.148), no gene assigned.
- CMP + 2-C-methyl-D-erythritol2-4-cyclodiphosphate -> 2-phospho-4--cytidine5-diphospho-2-C-methyl-D-erythritol in the cytosol. 2-Phospho-4-(cytidine 5'-diphospho)-2-C-methyl-D-erythritol (EC 4.6.1.12), no gene assigned.
- 2-C-methyl-D-erythritol2-4-cyclodiphosphate + 2 Reducedferredoxin <-> H2O + 1-Hydroxy-2-methyl-2-butenyl 4-diphosphate + 2 Oxidizedferredoxin in the cytosol. (E)-4-hydroxy-3-methylbut-2-en-1-yl-diphosphate:oxidized ferredoxinoxidoreductase (hydrating) (EC 1.17.7.1), no gene assigned.
- NADPH + H+ + 1-Hydroxy-2-methyl-2-butenyl 4-diphosphate -> H2O + NADP + Isopentenyldiphosphate in the cytosol. isopentenyl-diphosphate:NAD(P)+ oxidoreductase (EC 1.17.1.2), no gene assigned.
- NADH + H+ + 1-Hydroxy-2-methyl-2-butenyl 4-diphosphate -> H2O + NAD + DMAPP in the cytosol. 1-hydroxy-2-methyl-2-(E)-butenyl 4-diphosphate reductase (dmpp) (EC 1.17.1.2), no gene assigned.